MapMan bin: DNA damage response > DNA repair polymerase activities > DNA polymerase lambda (POLL)
Species: Cenchrus purpureus
Database: MapMan bin assignment (PLAZA 5.0)
Identifier: 14.2.4
Parent bin: DNA damage response > DNA repair polymerase activities

Genes assigned to this bin (2):
- GWHGAORA056544
- GWHGAORA016678
